L-phenylalanine degradation in Paraburkholderia fynbosensis

Class: Amino-acid degradation. Proteins placed by automatic annotation (unreviewed entries).

Sub-pathway: acetoacetate and fumarate from L-phenylalanine
Step 1 of 6: phenylalanine 4-monooxygenase (EC 1.14.16.1). Genes: phhA_1 (LMG27177_02716, A0A6J5G045)
  (6R)-L-erythro-5,6,7,8-tetrahydrobiopterin + L-phenylalanine + O2 = (4aS,6R)-4a-hydroxy-L-erythro-5,6,7,8-tetrahydrobiopterin + L-tyrosine [RHEA:20273]
Step 4 of 6: homogentisate 1,2-dioxygenase (EC 1.13.11.5). Genes: hmgA (LMG27177_01477, A0A6J5FRE7)
  homogentisate + O2 = 4-maleylacetoacetate + H(+) [RHEA:15449]

Not placed at a step:
Other members. Genes: LMG27177_01476 (A0A6J5FN50)
